Folate biosynthesis - Spiribacter roseus
KEGG pathway sros00790
Organism: Spiribacter roseus (Prokaryotes > Bacteria > other Gammaproteobacteria > Spiribacter)
Projected from a reference pathway through KEGG orthologs, so not all of it need apply to this organism.
Class: Metabolism > Metabolism of cofactors and vitamins

Tetrahydrofolate biosynthesis, GTP => THF (module M00126, complete in this genome)
(1) GTP => Formamidopyrimidine nucleoside triphosphate. GTP + H2O <=> Formamidopyrimidine nucleoside triphosphate (R00428, EC 3.5.4.16). Catalysed by GTP cyclohydrolase IA: BBH56_08155.
(2) Formamidopyrimidine nucleoside triphosphate => 2,5-Diaminopyrimidine nucleoside triphosphate. Formamidopyrimidine nucleoside triphosphate + H2O <=> 2,5-Diaminopyrimidine nucleoside triphosphate + Formate (R05046, EC 3.5.4.16). Catalysed by GTP cyclohydrolase IA: BBH56_08155.
(3) 2,5-Diaminopyrimidine nucleoside triphosphate <=> 2,5-Diamino-6-(5'-triphosphoryl-3',4'-trihydroxy-2'-oxopentyl)-amino-4-oxopyrimidine (R05048, EC 3.5.4.16). Catalysed by GTP cyclohydrolase IA: BBH56_08155.
(4) 2,5-Diamino-6-(5'-triphosphoryl-3',4'-trihydroxy-2'-oxopentyl)-amino-4-oxopyrimidine => 7,8-Dihydroneopterin 3'-triphosphate. 7,8-Dihydroneopterin 3'-triphosphate + H2O <=> 2,5-Diamino-6-(5'-triphosphoryl-3',4'-trihydroxy-2'-oxopentyl)-amino-4-oxopyrimidine (R04639, EC 3.5.4.16). Catalysed by GTP cyclohydrolase IA: BBH56_08155.
(5) 7,8-Dihydroneopterin 3'-triphosphate => Dihydroneopterin phosphate. Reaction R04638. No gene is listed for this step.
(6) Dihydroneopterin phosphate => 7,8-Dihydroneopterin. Reaction R04621. No gene is listed for this step.
* Alternative to steps 5-6: 7,8-Dihydroneopterin 3'-triphosphate => 7,8-Dihydroneopterin. 7,8-Dihydroneopterin 3'-triphosphate + 3 H2O <=> 7,8-Dihydroneopterin + 3 Orthophosphate (R04620, EC 3.1.3.1). Catalysed by alkaline phosphatase: BBH56_03090.
(7) 7,8-Dihydroneopterin => 6-(Hydroxymethyl)-7,8-dihydropterin. 7,8-Dihydroneopterin <=> Glycolaldehyde + 6-(Hydroxymethyl)-7,8-dihydropterin (R03504, EC 4.1.2.25). Catalysed by 7,8-dihydroneopterin aldolase/epimerase/oxygenase: BBH56_09140.
(8) 6-(Hydroxymethyl)-7,8-dihydropterin => 6-Hydroxymethyl-7,8-dihydropterin diphosphate. ATP + 6-(Hydroxymethyl)-7,8-dihydropterin <=> AMP + 6-Hydroxymethyl-7,8-dihydropterin diphosphate (R03503, EC 2.7.6.3). Catalysed by 2-amino-4-hydroxy-6-hydroxymethyldihydropteridine diphosphokinase: BBH56_01815, BBH56_09145.
(9) From the product of step 7: 6-(Hydroxymethyl)-7,8-dihydropterin => Dihydropteroate. 6-(Hydroxymethyl)-7,8-dihydropterin + 4-Aminobenzoate <=> Dihydropteroate + H2O (R03066, EC 2.5.1.15). Catalysed by dihydropteroate synthase: BBH56_02305.
(10) From the product of step 8: 6-Hydroxymethyl-7,8-dihydropterin diphosphate => Dihydropteroate. 6-Hydroxymethyl-7,8-dihydropterin diphosphate + 4-Aminobenzoate <=> Diphosphate + Dihydropteroate (R03067, EC 2.5.1.15). Catalysed by dihydropteroate synthase: BBH56_02305.
(11) Dihydropteroate => Dihydrofolate. ATP + Dihydropteroate + L-Glutamate <=> ADP + Orthophosphate + Dihydrofolate (R02237, EC 6.3.2.12, 6.3.2.17). Catalysed by dihydrofolate synthase / folylpolyglutamate synthase: BBH56_06450.
(12) Dihydrofolate <=> Tetrahydrofolate. Tetrahydrofolate + NAD+ <=> Dihydrofolate + NADH + H+ (R00936, EC 1.5.1.3). Catalysed by dihydrofolate reductase: BBH56_08430; dihydromonapterin reductase / dihydrofolate reductase: BBH56_03785. Alternatively: Tetrahydrofolate + NADP+ <=> Dihydrofolate + NADPH + H+ (R00939, EC 1.5.1.3). Catalysed by dihydrofolate reductase: BBH56_08430; dihydromonapterin reductase / dihydrofolate reductase: BBH56_03785.

Molybdenum cofactor biosynthesis, GTP => molybdenum cofactor (module M00880, partly present)
(1) GTP => (8S)-3',8-Cyclo-7,8-dihydroguanosine 5'-triphosphate. GTP + S-Adenosyl-L-methionine + Reduced acceptor <=> (8S)-3',8-Cyclo-7,8-dihydroguanosine 5'-triphosphate + 5'-Deoxyadenosine + L-Methionine + Acceptor (R09394, EC 4.1.99.22). Catalysed by GTP 3',8-cyclase: BBH56_08890.
(2) (8S)-3',8-Cyclo-7,8-dihydroguanosine 5'-triphosphate => Precursor Z. (8S)-3',8-Cyclo-7,8-dihydroguanosine 5'-triphosphate + H2O <=> Precursor Z + Diphosphate (R11372, EC 4.6.1.17). Catalysed by cyclic pyranopterin monophosphate synthase: BBH56_04070.
(3) Precursor Z => Molybdopterin. Reaction R09395. No gene is listed for this step.
(4) Molybdopterin => Adenylated molybdopterin. ATP + Molybdopterin <=> Diphosphate + Adenylated molybdopterin (R09726, EC 2.7.7.75). Catalysed by molybdopterin adenylyltransferase: BBH56_00900.
(5) Adenylated molybdopterin => Molybdoenzyme molybdenum cofactor. Adenylated molybdopterin + Molybdate <=> Molybdoenzyme molybdenum cofactor + AMP + H2O (R09735, EC 2.10.1.1). Catalysed by molybdopterin molybdotransferase: BBH56_05710.

Further reactions
* GTP => 2,5-Diamino-6-(5-phospho-D-ribosylamino)pyrimidin-4(3H)-one. GTP + 4 H2O <=> Formate + 2,5-Diamino-6-(5-phospho-D-ribosylamino)pyrimidin-4(3H)-one + 2 Orthophosphate (R00425, EC 3.5.4.25). Catalysed by GTP cyclohydrolase II: BBH56_06060, BBH56_08130; 3,4-dihydroxy 2-butanone 4-phosphate synthase / GTP cyclohydrolase II: BBH56_01495.
* 7-Cyano-7-carbaguanine => 7-Aminomethyl-7-carbaguanine. 7-Aminomethyl-7-carbaguanine + 2 NADP+ <=> 7-Cyano-7-carbaguanine + 2 NADPH + 2 H+ (R07605, EC 1.7.1.13). Catalysed by 7-cyano-7-deazaguanine reductase: BBH56_04525.
* 7,8-Dihydroneopterin 3'-triphosphate <=> 7,8-Dihydromonapterin 3'-triphosphate (R11082, EC 5.1.99.7). Catalysed by D-erythro-7,8-dihydroneopterin triphosphate epimerase: folX (BBH56_08160).
* 7,8-Dihydroneopterin => 7,8-Dihydroxanthopterin. 7,8-Dihydroneopterin + Oxygen <=> 7,8-Dihydroxanthopterin + Formate + Glycolaldehyde (R11037, EC 1.13.11.81). Catalysed by 7,8-dihydroneopterin aldolase/epimerase/oxygenase: BBH56_09140.
* 7,8-Dihydroneopterin <=> 7,8-Dihydromonapterin (R11073, EC 5.1.99.8). Catalysed by 7,8-dihydroneopterin aldolase/epimerase/oxygenase: BBH56_09140.
* 7,8-Dihydromonapterin => 5,6,7,8-Tetrahydromonapterin. 5,6,7,8-Tetrahydromonapterin + NADP+ <=> 7,8-Dihydromonapterin + NADPH + H+ (R11019, EC 1.5.1.50). Catalysed by dihydromonapterin reductase / dihydrofolate reductase: BBH56_03785.
* Dihydrofolate <=> Folate. Dihydrofolate + NAD+ <=> Folate + NADH + H+ (R02235, EC 1.5.1.3). Catalysed by dihydrofolate reductase: BBH56_08430.
* Folate => Tetrahydrofolate. Tetrahydrofolate + 2 NAD+ <=> Folate + 2 NADH + 2 H+ (R00937, EC 1.5.1.3). Catalysed by dihydrofolate reductase: BBH56_08430.
* Tetrahydrofolate <=> THF-L-glutamate. ATP + Tetrahydrofolate + L-Glutamate <=> ADP + Orthophosphate + THF-L-glutamate (R00942, EC 6.3.2.17). Catalysed by dihydrofolate synthase / folylpolyglutamate synthase: BBH56_06450.
* Folate => Tetrahydrofolate. Tetrahydrofolate + 2 NADP+ <=> Folate + 2 NADPH + 2 H+ (R00940, EC 1.5.1.3). Catalysed by dihydrofolate reductase: BBH56_08430.
* Dihydrofolate <=> Folate. Dihydrofolate + NADP+ <=> Folate + NADPH + H+ (R02236, EC 1.5.1.3). Catalysed by dihydrofolate reductase: BBH56_08430.
* 4a-Hydroxytetrahydrobiopterin => Dihydrobiopterin. 4a-Hydroxytetrahydrobiopterin <=> Dihydrobiopterin + H2O (R04734, EC 4.2.1.96). Catalysed by 4a-hydroxytetrahydrobiopterin dehydratase: BBH56_04075.
* 7,8-Dihydrobiopterin => Tetrahydrobiopterin. Tetrahydrobiopterin + NADP+ <=> 7,8-Dihydrobiopterin + NADPH + H+ (R11765, EC 1.5.1.3). Catalysed by dihydrofolate reductase: BBH56_08430.
* Molybdoenzyme molybdenum cofactor => Guanylyl molybdenum cofactor. Molybdoenzyme molybdenum cofactor + GTP <=> Guanylyl molybdenum cofactor + Diphosphate (R11581, EC 2.7.7.77). Catalysed by molybdenum cofactor guanylyltransferase: BBH56_05705.
* Chorismate => 4-Amino-4-deoxychorismate. Chorismate + L-Glutamine <=> 4-Amino-4-deoxychorismate + L-Glutamate (R01716, EC 2.6.1.85). Catalysed by para-aminobenzoate synthetase component I: BBH56_01265.
* 4-Amino-4-deoxychorismate => 4-Aminobenzoate. 4-Amino-4-deoxychorismate <=> 4-Aminobenzoate + Pyruvate (R05553, EC 4.1.3.38). Catalysed by 4-amino-4-deoxychorismate lyase: BBH56_03925.
* THF-polyglutamate <=> THF-polyglutamate. ATP + THF-polyglutamate(n) + L-Glutamate <=> ADP + Orthophosphate + THF-polyglutamate(n+1) (R04241, EC 6.3.2.17). Catalysed by dihydrofolate synthase / folylpolyglutamate synthase: BBH56_06450.

Modules complete in this genome
* Tetrahydrofolate biosynthesis, GTP => THF (M00126)
